Cysteine and methionine metabolism - Candidatus Moranella endobia PCIT
KEGG pathway men00270
Organism: Candidatus Moranella endobia PCIT (Prokaryotes > Bacteria > Enterobacteria > Moranella)
Genes are placed on KEGG's reference pathway by orthology. The organism may not use every step.
Only part of this genome's gene assignments is listed here.
Class: Metabolism > Amino acid metabolism

[Reactions]
- 4-Phospho-L-aspartate => L-Aspartate 4-semialdehyde. L-Aspartate 4-semialdehyde + Orthophosphate + NADP+ <=> 4-Phospho-L-aspartate + NADPH + H+ (R02291, EC 1.2.1.11). Catalysed by aspartate-semialdehyde dehydrogenase: asd (MEPCIT_180).
- L-Serine <=> O-Acetyl-L-serine. L-Serine + Acetyl-CoA <=> O-Acetyl-L-serine + CoA (R00586, EC 2.3.1.30). Catalysed by serine O-acetyltransferase: cysE (MEPCIT_276).
- O-Phospho-L-serine <=> 3-Phosphonooxypyruvate. O-Phospho-L-serine + 2-Oxoglutarate <=> 3-Phosphonooxypyruvate + L-Glutamate (R04173, EC 2.6.1.52). Catalysed by phosphoserine aminotransferase: serC (MEPCIT_177).
